Organism: Fragaria vesca
Source: MapMan bin assignment (PLAZA 5.0)

Genes assigned to this bin (1):
- FvH4_2g28951

MapMan bin: Photosynthesis > photophosphorylation > ATP synthase complex > membrane CF0 subcomplex > subunit b_
Identifier: 1.1.9.1.3
Parent bin: Photosynthesis > photophosphorylation > ATP synthase complex > membrane CF0 subcomplex
